# Signaling pathways regulating pluripotency of stem cells - Mirounga leonina (Southern elephant seal)
KEGG pathway mlx04550
Organism: Mirounga leonina (Southern elephant seal) (Eukaryotes > Animals > Mammals > Carnivora)
Projected from a reference pathway through KEGG orthologs, so not all of it need apply to this organism.
Class: Cellular Processes > Cellular community - eukaryotes

Pluripotent stem cells (PSCs) are basic cells with an indefinite self-renewal capacity and the potential to generate all the cell types of the three germinal layers. The types of PSCs known to date include embryonic stem (ES) and induced pluripotent stem (iPS) cells. ES cells are derived from the inner cell mass (ICM) of blastocyst-stage embryos. iPS cells are generated by reprogramming somatic cells back to pluripotent state with defined reprogramming factors, Oct4, Sox2, Klf4 and c-Myc (also known as Yamanaka factors). PSCs including ES cells and iPS cells are categorized into two groups by their morphology, gene expression profile and external signal dependence. Conventional mouse-type ES/iPS cells are called 'naive state' cells. They are mainly maintained under the control of LIF and BMP signaling. On the other hand, human-type ES/iPS cells, which are in need of Activin and FGF signaling, are termed 'primed state'. However, these signaling pathways converge towards the activation of a core transcriptional network that is similar in both groups and involves OCt4, Nanog and Sox2. The three transcription factors and their downstream target genes coordinately promote self-renewal and pluripotency.

[Interactions and regulation (reference wiring, genes placed by orthology)]
LIF activates IL6ST/118006395 [LIFR]/118006529 [LIFR].
IL6ST/118006395 [LIFR]/118006529 [LIFR] activates JAK1/JAK2/JAK3, GRB2 and PIK3CB group (PIK3CB, PIK3CA, PIK3CD, PIK3R2, PIK3R1, PIK3R3).
PIK3CB group indirectly activates AKT1/AKT3/AKT2.
GRB2 indirectly activates MAP2K1/MAP2K2.
MAP2K1/MAP2K2 activates MAPK3/MAPK1 by phosphorylation.
MAPK3/MAPK1 inhibits TBX3.
TBX3 induces expression of NANOG group (NANOG, 118000088 [NANOG], 118001079 [NANOG], 118002209 [NANOG], 118009412 [NANOG], 118011391 [NANOG], 118017754 [NANOG]).
NANOG group induces expression of POU5F1.
POU5F1 induces expression of SOX2.
SOX2 induces expression of NANOG group.
JAK1/JAK2/JAK3 activates STAT3.
STAT3 induces expression of KLF4 and MYC.
KLF4 induces expression of SOX2.
INHBA group (INHBA, INHBB, INHBC, INHBE) activates ACVR1B group (ACVR1B, ACVR1C, ACVR2A, ACVR2B).
ACVR1B group activates SMAD2/SMAD3.
118018355 [NODAL]/118019094 [NODAL] activates ACVR1B group.
BMP4 activates BMPR1A group (BMPR1A, BMPR1B, ACVR1, BMPR2).
BMPR1A group activates SMAD1/SMAD5/SMAD9.
BMPR1A group indirectly inhibits MAPK3/MAPK1 and MAPK11 group (MAPK11, MAPK12, MAPK13, MAPK14).
SMAD1/SMAD5/SMAD9 induces expression of DUSP9 and ID1 group (ID1, ID3, ID4, 118007295 [ID2], 118007353 [ID2]).
SMAD1/SMAD5/SMAD9 binds SMAD4.
DUSP9 inhibits MAPK3/MAPK1.
WNT1 group (WNT1, WNT2B, WNT2, WNT3A, WNT3, WNT4, WNT5A, WNT5B, WNT6, WNT7B, WNT7A, WNT8A, WNT8B, WNT9A, WNT9B, WNT10B, WNT10A, WNT11, WNT16) activates FZD2 group (FZD2, FZD3, FZD4, FZD5, FZD8, FZD6, FZD7, FZD1, FZD9, FZD10).
FZD2 group activates DVL2/DVL3/DVL1.
DVL2/DVL3/DVL1 inhibits GSK3B.
GSK3B inhibits CTNNB1 by phosphorylation.
CTNNB1 inhibits TCF3.
TCF3 represses expression of ESRRB.
The complex of APC2/APC + AXIN1/AXIN2 + CTNNB1 activates TCF7.
SMAD2/SMAD3 binds SMAD4.
FGF2 activates FGFR1 group (FGFR1, FGFR2, FGFR3, FGFR4).
FGFR1 group activates HRAS/KRAS/NRAS and PIK3CB group.
HRAS/KRAS/NRAS activates RAF1.
RAF1 activates MAP2K1/MAP2K2 by phosphorylation.
IGF1 activates IGF1R.
IGF1R activates PIK3CB group.
WNT1 group activates FZD2 group.
GSK3B inhibits MYC by phosphorylation.

[Genes]
WNT2B (118018995): protein Wnt-2b [K00182]
WNT2 (118021014): protein Wnt-2 [K00182]
WNT3A (118026858): protein Wnt-3a [K00312]
WNT3 (118027173): proto-oncogene Wnt-3 [K00312]
WNT4 (118019912): protein Wnt-4 [K00408]
WNT5A (118005025): protein Wnt-5a isoform X1 [K00444]
WNT5B (118025802): protein Wnt-5b isoform X1 [K00444]
WNT6 (118011751): protein Wnt-6 [K00445]
WNT7B (117998566): protein Wnt-7b isoform X1 [K00572]
WNT7A (118005134): protein Wnt-7a [K00572]
WNT8A (118017183): protein Wnt-8a [K00714]
WNT8B (118024994): protein Wnt-8b [K00714]
PIK3CB (118004424): phosphatidylinositol 4,5-bisphosphate 3-kinase catalytic subunit beta isoform [K00922; EC 2.7.1.153]
PIK3CA (118006556): phosphatidylinositol 4,5-bisphosphate 3-kinase catalytic subunit alpha isoform [K00922; EC 2.7.1.153]
PIK3CD (118020028): phosphatidylinositol 4,5-bisphosphate 3-kinase catalytic subunit delta isoform isoform X1 [K00922; EC 2.7.1.153]
WNT9A (118026884): protein Wnt-9a [K01064]
WNT9B (118027171): protein Wnt-9b [K01064]
WNT10B (118008893): protein Wnt-10b [K01357]
WNT10A (118011750): protein Wnt-10a [K01357]
WNT11 (118004067): protein Wnt-11 [K01384]
WNT16 (118021382): protein Wnt-16 isoform X1 [K01558]
APC2 (118005119): adenomatous polyposis coli protein 2 [K02085]
APC (118017527): adenomatous polyposis coli protein isoform X1 [K02085]
CTNNB1 (118002288): catenin beta-1 [K02105]
AXIN1 (118021650): axin-1 isoform X1 [K02157]
FZD2 (118024980): frizzled-2 isoform X1 [K02235]
FZD3 (118022125): frizzled-3 [K02329]
DVL2 (117999990): segment polarity protein dishevelled homolog DVL-2 isoform X1 [K02353]
DVL3 (118006887): segment polarity protein dishevelled homolog DVL-3 isoform X1 [K02353]
DVL1 (118020123): segment polarity protein dishevelled homolog DVL-1 isoform X1 [K02353]
FZD4 (118003939): frizzled-4 [K02354]
FZD5 (118012097): frizzled-5 [K02375]
FZD8 (118026631): frizzled-8 [K02375]
FZD6 (118015096): frizzled-6 [K02376]
FZD7 (118012141): frizzled-7 [K02432]
FZD1 (118020735): frizzled-1 [K02432]
TCF7 (118016638): transcription factor 7 isoform X1 [K02620]
PIK3R2 (118006042): phosphatidylinositol 3-kinase regulatory subunit beta [K02649]
PIK3R1 (118016863): phosphatidylinositol 3-kinase regulatory subunit alpha isoform X1 [K02649]
PIK3R3 (118019468): phosphatidylinositol 3-kinase regulatory subunit gamma [K02649]
HRAS (118016228): GTPase HRas isoform X1 [K02833]
FZD9 (117999200): frizzled-9 [K02842]
FZD10 (118018686): frizzled-10 [K02842]
GSK3B (118007057): glycogen synthase kinase-3 beta isoform X1 [K03083; EC 2.7.11.26]
WNT1 (118008496): proto-oncogene Wnt-1 [K03209]
FGFR1 (118009956): fibroblast growth factor receptor 1 isoform X1 [K04362; EC 2.7.10.1]
GRB2 (118024273): growth factor receptor-bound protein 2 [K04364]
RAF1 (118005431): RAF proto-oncogene serine/threonine-protein kinase isoform X1 [K04366; EC 2.7.11.1]
MAP2K1 (118003336): dual specificity mitogen-activated protein kinase kinase 1 isoform X1 [K04368; EC 2.7.12.2]
MAP2K2 (118004882): dual specificity mitogen-activated protein kinase kinase 2 [K04369; EC 2.7.12.2]
MAPK3 (117999637): mitogen-activated protein kinase 3 isoform X1 [K04371; EC 2.7.11.24]
MAPK1 (117999826): mitogen-activated protein kinase 1 isoform X1 [K04371; EC 2.7.11.24]
MYC (118015212): myc proto-oncogene protein [K04377]
AXIN2 (118024344): axin-2 isoform X1 [K04385]
MAPK11 (117997742): mitogen-activated protein kinase 11 isoform X1 [K04441; EC 2.7.11.24]
MAPK12 (117997743): mitogen-activated protein kinase 12 [K04441; EC 2.7.11.24]
MAPK13 (118001095): mitogen-activated protein kinase 13 [K04441; EC 2.7.11.24]
MAPK14 (118001265): mitogen-activated protein kinase 14 isoform X1 [K04441; EC 2.7.11.24]
JAK2 (118026348): tyrosine-protein kinase JAK2 isoform X1 [K04447; EC 2.7.10.2]
AKT1 (118002024): RAC-alpha serine/threonine-protein kinase [K04456; EC 2.7.11.1]
AKT3 (118014553): RAC-gamma serine/threonine-protein kinase isoform X1 [K04456; EC 2.7.11.1]
AKT2 (118022658): RAC-beta serine/threonine-protein kinase isoform X1 [K04456; EC 2.7.11.1]
SMAD2 (118004611): mothers against decapentaplegic homolog 2 isoform X1 [K04500]
SMAD4 (118004627): mothers against decapentaplegic homolog 4 isoform X1 [K04501]
BMP4 (118002167): bone morphogenetic protein 4 isoform X1 [K04662]
118018355: nodal [K04666]
118019094: nodal [K04666]
INHBA (118024549): inhibin beta A chain [K04667]
118012847: left-right determination factor [K04668]
118013012: left-right determination factor [K04668]
ACVR2A (118012466): activin receptor type-2A [K04670; EC 2.7.11.30]
BMPR2 (118012135): bone morphogenetic protein receptor type-2 [K04671; EC 2.7.11.30]
BMPR1A (118022555): bone morphogenetic protein receptor type-1A [K04673; EC 2.7.11.30]
ACVR1 (118012425): activin receptor type-1 [K04675; EC 2.7.11.30]
SMAD1 (118022276): mothers against decapentaplegic homolog 1 isoform X1 [K04676]
ID1 (118011109): DNA-binding protein inhibitor ID-1 [K04680]
STAT3 (118024910): signal transducer and activator of transcription 3 isoform X1 [K04692]
118006395: leukemia inhibitory factor receptor [K05058]
118006529: leukemia inhibitory factor receptor-like [K05058]
IL6ST (118016794): interleukin-6 receptor subunit beta isoform X1 [K05060]
IGF1R (118023006): insulin-like growth factor 1 receptor isoform X1 [K05087; EC 2.7.10.1]
FGFR2 (118027178): fibroblast growth factor receptor 2 [K05093; EC 2.7.10.1]
FGFR3 (118010795): fibroblast growth factor receptor 3 isoform X1 [K05094; EC 2.7.10.1]
FGFR4 (118017149): fibroblast growth factor receptor 4 isoform X1 [K05095; EC 2.7.10.1]
LIF (118018642): leukemia inhibitory factor [K05419]
IGF1 (117998812): insulin-like growth factor I isoform X1 [K05459]
KRAS (118025572): GTPase KRas isoform X1 [K07827]
NRAS (118000495): GTPase NRas [K07828]
ONECUT1 (118003064): hepatocyte nuclear factor 6 [K08026]
PAX6 (118015728): paired box protein Pax-6 isoform X1 [K08031]
ESRRB (118002181): steroid hormone receptor ERR2 isoform X1 [K08553]
TCF3 (118005998): transcription factor E2-alpha isoform X1 [K09063]
HAND1 (118015569): heart- and neural crest derivatives-expressed protein 1 [K09071]
NEUROG1 (118017179): neurogenin-1 [K09081]
REST (118010499): RE1-silencing transcription factor [K09222]
HOXD1 (118012299): homeobox protein Hox-D1 [K09301]
HOXA1 (118020896): homeobox protein Hox-A1 isoform X1 [K09301]
HOXB1 (118025054): homeobox protein Hox-B1 [K09301]
OTX1 (118007457): homeobox protein OTX1 isoform X1 [K09326]
HESX1 (118005762): homeobox expressed in ES cells 1 [K09354]
POU5F1 (118027257): POU domain, class 5, transcription factor 1 [K09367]
118006637: insulin gene enhancer protein ISL-1 [K09370]
118006763: insulin gene enhancer protein ISL-1 [K09370]
ZFHX3 (118023607): zinc finger homeobox protein 3 [K09378]
118000088: homeobox protein NANOG-like [K10164]
118001079: homeobox protein NANOG-like [K10164]
118002209: homeobox protein NANOG-like [K10164]
118009412: homeobox protein NANOG-like [K10164]
118011391: homeobox protein NANOG-like [K10164]
118017754: homeobox protein NANOG-like [K10164]
NANOG (118025490): homeobox protein NANOG [K10164]
TBX3 (118018505): T-box transcription factor TBX3 isoform X1 [K10177]
RIF1 (118012452): telomere-associated protein RIF1 [K11138]
JAK1 (118019316): tyrosine-protein kinase JAK1 [K11217; EC 2.7.10.2]
JAK3 (118005338): tyrosine-protein kinase JAK3 isoform X1 [K11218; EC 2.7.10.2]
KAT6A (118009923): histone acetyltransferase KAT6A isoform X1 [K11305; EC 2.3.1.48]
SETDB1 (118000316): histone-lysine N-methyltransferase SETDB1 isoform X1 [K11421; EC 2.1.1.366]
BMI1 (118021512): polycomb complex protein BMI-1 isoform X1 [K11459]
PCGF2 (118024827): polycomb group RING finger protein 2 isoform X1 [K11460]
PCGF6 (118025734): polycomb group RING finger protein 6 isoform X1 [K11470]
JARID2 (117997432): protein Jumonji isoform X1 [K11478]
PCGF1 (118007946): polycomb group RING finger protein 1 isoform X1 [K11487]
PCGF3 (118010817): polycomb group RING finger protein 3 isoform X1 [K11488]
PCGF5 (118023634): polycomb group RING finger protein 5 isoform X1 [K11489]
ACVR1B (118008827): activin receptor type-1B isoform X1 [K13567; EC 2.7.11.30]
ACVR1C (118012426): activin receptor type-1C isoform X1 [K13568; EC 2.7.11.30]
BMPR1B (118010315): bone morphogenetic protein receptor type-1B isoform X1 [K13578; EC 2.7.11.30]
ACVR2B (118001989): activin receptor type-2B isoform X1 [K13596; EC 2.7.11.30]
SMARCAD1 (118010319): SWI/SNF-related matrix-associated actin-dependent regulator of chromatin subfamily A containing DEAD/H box 1 [K14439; EC 5.6.2.-]
MEIS1 (118008043): homeobox protein Meis1 isoform X1 [K15613]
SMAD5 (118016664): mothers against decapentaplegic homolog 5 [K16790]
SMAD9 (118009505): mothers against decapentaplegic homolog 9 isoform X1 [K16791]
SOX2 (118000327): transcription factor SOX-2 [K16796]
118007295: DNA-binding protein inhibitor ID-2 [K17693]
118007353: DNA-binding protein inhibitor ID-2 [K17693]
ID3 (118019894): DNA-binding protein inhibitor ID-3 [K17694]
ID4 (117997455): DNA-binding protein inhibitor ID-4 [K17695]
KLF4 (118017846): Krueppel-like factor 4 isoform X1 [K17846]
MYF5 (118008399): myogenic factor 5 [K18484]
ZIC3 (118011716): zinc finger protein ZIC 3 isoform X1 [K18487]
DLX5 (118021331): homeobox protein DLX-5 [K18489]
LHX5 (118018693): LIM/homeobox protein Lhx5 [K18493]
FGF2 (118022565): LOW QUALITY PROTEIN: fibroblast growth factor 2 [K18497]
DUSP9 (118014116): dual specificity protein phosphatase 9 [K18498; EC 3.1.3.16, 3.1.3.48]
SKIL (118006208): ski-like protein [K18499]
INHBB (118012553): inhibin beta B chain [K22687]
INHBC (118008428): inhibin beta C chain [K22688]
INHBE (118008427): inhibin beta E chain [K22689]
SMAD3 (118003430): mothers against decapentaplegic homolog 3 isoform X1 [K23605]
